Organism: Populus trichocarpa
Source: MapMan bin assignment (PLAZA 5.0)

Genes assigned to this bin (3):
- LOC112326012 (malate dehydrogenase, mitochondrial)
- LOC7456259 (malate dehydrogenase, mitochondrial)
- LOC7471892 (malate dehydrogenase, mitochondrial)

MapMan bin: Cellular respiration > tricarboxylic acid cycle > mitochondrial NAD-dependent malate dehydrogenase
Identifier: 2.3.8
Parent bin: Cellular respiration > tricarboxylic acid cycle
